Organism: Saccharomyces cerevisiae

Inferred computationally, by protein orthology, from the curated human pathway; names of forms and residue numbers follow that pathway's proteins.

Steps (the source gives no order):

Step 1: PRODH oxidises L-Pro to 1PYR-5COOH
L-Pro [mitochondrial matrix] + FAD [mitochondrial inner membrane] -> 2 H+ [mitochondrial matrix] + FADH2 [mitochondrial inner membrane] + 1PYR-5COOH [mitochondrial matrix]
Enzyme or catalyst: PUT1(1-600) [mitochondrial inner membrane], oxidoreductase activity, acting on the CH-NH group of donors, quinone or similar compound as acceptor (EC 1.5.5)
Where:
  L-Pro = L-proline zwitterion
  1PYR-5COOH = (S)-1-pyrroline-5-carboxylate
References, PMID: 15662599

Step 2: PRODH2 oxidises HPRO to 1PYR-3OH-5COOH
FAD [mitochondrial inner membrane] + HPRO [mitochondrial matrix] -> H2O [mitochondrial matrix] + FADH2 [mitochondrial inner membrane] + 1PYR-3OH-5COOH [mitochondrial matrix]
Enzyme or catalyst: PUT1(1-460) [mitochondrial inner membrane], proline dehydrogenase activity (EC 1.5.5.2)
Where:
  HPRO = trans-4-hydroxy-L-proline zwitterion
  1PYR-3OH-5COOH = (3R,5S)-1-pyrroline-3-hydroxy-5-carboxylate
References, PMID: 25697095

Participating genes (1): PUT1

Name of the pathway: Proline catabolism
Reactome R-SCE-70688; GO: L-proline catabolic process (GO:0006562)

Parent pathway: Amino acid and derivative metabolism